Methylglyoxal degradation in Hoeflea phototrophica DFL-43

Class: Secondary metabolite metabolism. Proteins placed by automatic annotation (unreviewed entries).

Sub-pathway: (R)-lactate from methylglyoxal
Step 2 of 2: hydroxyacylglutathione hydrolase (EC 3.1.2.6). Genes: gloB (HPDFL43_16926, A9D7Z0)
  an S-(2-hydroxyacyl)glutathione + H2O = a 2-hydroxy carboxylate + glutathione + H(+) [RHEA:21864]
